Mycoplasma mycoides subsp. mycoides SC str. Gladysdale

Carbohydrate-active enzymes of this genome, by CAZy family (locus or protein name [GenBank protein]).
Taxonomy ID: 865867
Lineage: cellular organisms; Bacteria; Bacillati; Mycoplasmatota; Mollicutes; Mycoplasmatales; Mycoplasmataceae; Mycoplasma; Mycoplasma mycoides group; Mycoplasma mycoides; Mycoplasma mycoides subsp. mycoides; Mycoplasma mycoides subsp. mycoides SC
Glycoside Hydrolases (GH) in 5 proteins; GlycosylTransferases (GT) in 8 proteins; Carbohydrate Esterases (CE) in 1 proteins

GH1
  MMS_A0922 (BgL) [ADK69396.1]
GH13
  MMS_A0819 [ADK69584.1]
GH31
  MMS_A0188 [ADK69086.1]
GH38
  MMS_A0928 [ADK69753.1]
GH170
  MMS_A0921 [ADK69585.1]
GT2
  MMS_A1085 [ADK69289.1]
  MMS_A0113 [ADK69497.1]
  MMS_A0119 [ADK69175.1]
  MMS_A1064 (probable fragment) [ADK69414.1]
  MMS_A1071 (probable fragment) [ADK69774.1]
  MMS_A1079 (probable fragment) [ADK70013.1]
  MMS_A0124 [ADK69356.1]
GTnc
  MMS_A0845 [ADK69968.1]
CE9
  MMS_A0585 (NagA) [ADK70009.1]